Organism: Musa acuminata
Source: PlantRegMap (part 10 of 10)
Method: promoter scan with the factor's binding motif, no further support

Genes with the motif in their promoter, continued:
GSMUA_Achr9G23970_001, GSMUA_Achr9G23990_001, GSMUA_Achr9G24000_001, GSMUA_Achr9G24080_001, GSMUA_Achr9G24090_001, GSMUA_Achr9G24120_001, GSMUA_Achr9G24130_001, GSMUA_Achr9G24150_001, GSMUA_Achr9G24160_001, GSMUA_Achr9G24170_001, GSMUA_Achr9G24180_001, GSMUA_Achr9G24190_001, GSMUA_Achr9G24220_001, GSMUA_Achr9G24240_001, GSMUA_Achr9G24280_001, GSMUA_Achr9G24310_001, GSMUA_Achr9G24330_001, GSMUA_Achr9G24410_001, GSMUA_Achr9G24450_001, GSMUA_Achr9G24460_001, GSMUA_Achr9G24480_001, GSMUA_Achr9G24490_001, GSMUA_Achr9G24500_001, GSMUA_Achr9G24550_001, GSMUA_Achr9G24560_001,
GSMUA_Achr9G24570_001, GSMUA_Achr9G24580_001, GSMUA_Achr9G24600_001, GSMUA_Achr9G24670_001, GSMUA_Achr9G24680_001, GSMUA_Achr9G24690_001, GSMUA_Achr9G24720_001, GSMUA_Achr9G24770_001, GSMUA_Achr9G24790_001, GSMUA_Achr9G24890_001, GSMUA_Achr9G24900_001, GSMUA_Achr9G24960_001, GSMUA_Achr9G25000_001, GSMUA_Achr9G25010_001, GSMUA_Achr9G25020_001, GSMUA_Achr9G25070_001, GSMUA_Achr9G25100_001, GSMUA_Achr9G25110_001, GSMUA_Achr9G25120_001, GSMUA_Achr9G25190_001, GSMUA_Achr9G25220_001, GSMUA_Achr9G25250_001, GSMUA_Achr9G25260_001, GSMUA_Achr9G25290_001, GSMUA_Achr9G25310_001,
GSMUA_Achr9G25420_001, GSMUA_Achr9G25430_001, GSMUA_Achr9G25450_001, GSMUA_Achr9G25460_001, GSMUA_Achr9G25470_001, GSMUA_Achr9G25480_001, GSMUA_Achr9G25490_001, GSMUA_Achr9G25510_001, GSMUA_Achr9G25520_001, GSMUA_Achr9G25540_001, GSMUA_Achr9G25550_001, GSMUA_Achr9G25560_001, GSMUA_Achr9G25570_001, GSMUA_Achr9G25580_001, GSMUA_Achr9G25600_001, GSMUA_Achr9G25640_001, GSMUA_Achr9G25670_001, GSMUA_Achr9G25690_001, GSMUA_Achr9G25700_001, GSMUA_Achr9G25730_001, GSMUA_Achr9G25740_001, GSMUA_Achr9G25810_001, GSMUA_Achr9G25830_001, GSMUA_Achr9G25840_001, GSMUA_Achr9G25850_001,
GSMUA_Achr9G25852_001, GSMUA_Achr9G25880_001, GSMUA_Achr9G25890_001, GSMUA_Achr9G25910_001, GSMUA_Achr9G25930_001, GSMUA_Achr9G25950_001, GSMUA_Achr9G26000_001, GSMUA_Achr9G26010_001, GSMUA_Achr9G26040_001, GSMUA_Achr9G26050_001, GSMUA_Achr9G26060_001, GSMUA_Achr9G26070_001, GSMUA_Achr9G26080_001, GSMUA_Achr9G26160_001, GSMUA_Achr9G26180_001, GSMUA_Achr9G26190_001, GSMUA_Achr9G26200_001, GSMUA_Achr9G26220_001, GSMUA_Achr9G26230_001, GSMUA_Achr9G26240_001, GSMUA_Achr9G26300_001, GSMUA_Achr9G26330_001, GSMUA_Achr9G26340_001, GSMUA_Achr9G26400_001, GSMUA_Achr9G26440_001,
GSMUA_Achr9G26480_001, GSMUA_Achr9G26540_001, GSMUA_Achr9G26570_001, GSMUA_Achr9G26580_001, GSMUA_Achr9G26590_001, GSMUA_Achr9G26600_001, GSMUA_Achr9G26650_001, GSMUA_Achr9G26660_001, GSMUA_Achr9G26800_001, GSMUA_Achr9G26820_001, GSMUA_Achr9G26830_001, GSMUA_Achr9G26850_001, GSMUA_Achr9G26922_001, GSMUA_Achr9G26940_001, GSMUA_Achr9G27020_001, GSMUA_Achr9G27030_001, GSMUA_Achr9G27040_001, GSMUA_Achr9G27050_001, GSMUA_Achr9G27070_001, GSMUA_Achr9G27090_001, GSMUA_Achr9G27100_001, GSMUA_Achr9G27110_001, GSMUA_Achr9G27130_001, GSMUA_Achr9G27160_001, GSMUA_Achr9G27180_001,
GSMUA_Achr9G27190_001, GSMUA_Achr9G27230_001, GSMUA_Achr9G27260_001, GSMUA_Achr9G27290_001, GSMUA_Achr9G27302_001, GSMUA_Achr9G27310_001, GSMUA_Achr9G27380_001, GSMUA_Achr9G27420_001, GSMUA_Achr9G27450_001, GSMUA_Achr9G27560_001, GSMUA_Achr9G27610_001, GSMUA_Achr9G27630_001, GSMUA_Achr9G27680_001, GSMUA_Achr9G27700_001, GSMUA_Achr9G27770_001, GSMUA_Achr9G27820_001, GSMUA_Achr9G27960_001, GSMUA_Achr9G27990_001, GSMUA_Achr9G28000_001, GSMUA_Achr9G28110_001, GSMUA_Achr9G28140_001, GSMUA_Achr9G28150_001, GSMUA_Achr9G28160_001, GSMUA_Achr9G28180_001, GSMUA_Achr9G28200_001,
GSMUA_Achr9G28250_001, GSMUA_Achr9G28300_001, GSMUA_Achr9G28380_001, GSMUA_Achr9G28390_001, GSMUA_Achr9G28440_001, GSMUA_Achr9G28490_001, GSMUA_Achr9G28500_001, GSMUA_Achr9G28510_001, GSMUA_Achr9G28520_001, GSMUA_Achr9G28530_001, GSMUA_Achr9G28550_001, GSMUA_Achr9G28570_001, GSMUA_Achr9G28580_001, GSMUA_Achr9G28590_001, GSMUA_Achr9G28610_001, GSMUA_Achr9G28640_001, GSMUA_Achr9G28700_001, GSMUA_Achr9G28710_001, GSMUA_Achr9G28720_001, GSMUA_Achr9G28730_001, GSMUA_Achr9G28750_001, GSMUA_Achr9G28770_001, GSMUA_Achr9G28780_001, GSMUA_Achr9G28820_001, GSMUA_Achr9G28840_001,
GSMUA_Achr9G28850_001, GSMUA_Achr9G28950_001, GSMUA_Achr9G28970_001, GSMUA_Achr9G29000_001, GSMUA_Achr9G29010_001, GSMUA_Achr9G29020_001, GSMUA_Achr9G29080_001, GSMUA_Achr9G29120_001, GSMUA_Achr9G29140_001, GSMUA_Achr9G29150_001, GSMUA_Achr9G29180_001, GSMUA_Achr9G29190_001, GSMUA_Achr9G29210_001, GSMUA_Achr9G29280_001, GSMUA_Achr9G29300_001, GSMUA_Achr9G29350_001, GSMUA_Achr9G29380_001, GSMUA_Achr9G29450_001, GSMUA_Achr9G29480_001, GSMUA_Achr9G29530_001, GSMUA_Achr9G29560_001, GSMUA_Achr9G29600_001, GSMUA_Achr9G29650_001, GSMUA_Achr9G29670_001, GSMUA_Achr9G29690_001,
GSMUA_Achr9G29700_001, GSMUA_Achr9G29730_001, GSMUA_Achr9G29740_001, GSMUA_Achr9G29810_001, GSMUA_Achr9G29840_001, GSMUA_Achr9G29950_001, GSMUA_Achr9G29970_001, GSMUA_Achr9G30000_001, GSMUA_Achr9G30040_001, GSMUA_Achr9G30070_001, GSMUA_Achr9G30090_001, GSMUA_Achr9G30140_001, GSMUA_Achr9G30180_001, GSMUA_Achr9G30210_001, GSMUA_Achr9G30270_001, GSMUA_Achr9G30280_001, GSMUA_Achr9G30320_001, GSMUA_Achr9G30350_001, GSMUA_Achr9G30400_001, GSMUA_Achr9G30410_001, GSMUA_Achr9G30430_001, GSMUA_Achr9G30450_001, GSMUA_Achr9G30490_001, GSMUA_Achr9G30530_001, GSMUA_Achr9G30540_001,
GSMUA_Achr9G30580_001, GSMUA_Achr9G30660_001, GSMUA_Achr9G30670_001, GSMUA_Achr9G30680_001, GSMUA_Achr9G30710_001, GSMUA_Achr9G30712_001, GSMUA_Achr9G30740_001, GSMUA_Achr9G30770_001, GSMUA_Achr9G30780_001, GSMUA_Achr9G30790_001, GSMUA_Achr9G30810_001, GSMUA_Achr9G30840_001, GSMUA_Achr9G30890_001, GSMUA_Achr9G30940_001, GSMUA_Achr9G30970_001, GSMUA_Achr9G30980_001, GSMUA_Achr9G30990_001, GSMUA_AchrUn_randomG00010_001, GSMUA_AchrUn_randomG00050_001, GSMUA_AchrUn_randomG00140_001, GSMUA_AchrUn_randomG00150_001, GSMUA_AchrUn_randomG00180_001, GSMUA_AchrUn_randomG00210_001, GSMUA_AchrUn_randomG00220_001, GSMUA_AchrUn_randomG00230_001,
GSMUA_AchrUn_randomG00250_001, GSMUA_AchrUn_randomG00300_001, GSMUA_AchrUn_randomG00310_001, GSMUA_AchrUn_randomG00350_001, GSMUA_AchrUn_randomG00380_001, GSMUA_AchrUn_randomG00440_001, GSMUA_AchrUn_randomG00510_001, GSMUA_AchrUn_randomG00600_001, GSMUA_AchrUn_randomG00640_001, GSMUA_AchrUn_randomG00780_001, GSMUA_AchrUn_randomG00790_001, GSMUA_AchrUn_randomG00800_001, GSMUA_AchrUn_randomG00830_001, GSMUA_AchrUn_randomG00850_001, GSMUA_AchrUn_randomG00900_001, GSMUA_AchrUn_randomG00960_001, GSMUA_AchrUn_randomG00990_001, GSMUA_AchrUn_randomG01000_001, GSMUA_AchrUn_randomG01030_001, GSMUA_AchrUn_randomG01050_001, GSMUA_AchrUn_randomG01130_001, GSMUA_AchrUn_randomG01150_001, GSMUA_AchrUn_randomG01160_001, GSMUA_AchrUn_randomG01170_001, GSMUA_AchrUn_randomG01200_001,
GSMUA_AchrUn_randomG01210_001, GSMUA_AchrUn_randomG01220_001, GSMUA_AchrUn_randomG01230_001, GSMUA_AchrUn_randomG01280_001, GSMUA_AchrUn_randomG01300_001, GSMUA_AchrUn_randomG01340_001, GSMUA_AchrUn_randomG01370_001, GSMUA_AchrUn_randomG01380_001, GSMUA_AchrUn_randomG01390_001, GSMUA_AchrUn_randomG01490_001, GSMUA_AchrUn_randomG01520_001, GSMUA_AchrUn_randomG01680_001, GSMUA_AchrUn_randomG01720_001, GSMUA_AchrUn_randomG01780_001, GSMUA_AchrUn_randomG01790_001, GSMUA_AchrUn_randomG01870_001, GSMUA_AchrUn_randomG01900_001, GSMUA_AchrUn_randomG01910_001, GSMUA_AchrUn_randomG01920_001, GSMUA_AchrUn_randomG01930_001, GSMUA_AchrUn_randomG02000_001, GSMUA_AchrUn_randomG02030_001, GSMUA_AchrUn_randomG02040_001, GSMUA_AchrUn_randomG02150_001, GSMUA_AchrUn_randomG02160_001,
GSMUA_AchrUn_randomG02170_001, GSMUA_AchrUn_randomG02200_001, GSMUA_AchrUn_randomG02210_001, GSMUA_AchrUn_randomG02220_001, GSMUA_AchrUn_randomG02240_001, GSMUA_AchrUn_randomG02250_001, GSMUA_AchrUn_randomG02350_001, GSMUA_AchrUn_randomG02370_001, GSMUA_AchrUn_randomG02410_001, GSMUA_AchrUn_randomG02490_001, GSMUA_AchrUn_randomG02590_001, GSMUA_AchrUn_randomG02620_001, GSMUA_AchrUn_randomG02660_001, GSMUA_AchrUn_randomG02680_001, GSMUA_AchrUn_randomG02690_001, GSMUA_AchrUn_randomG02750_001, GSMUA_AchrUn_randomG02760_001, GSMUA_AchrUn_randomG02840_001, GSMUA_AchrUn_randomG02850_001, GSMUA_AchrUn_randomG02860_001, GSMUA_AchrUn_randomG02870_001, GSMUA_AchrUn_randomG02890_001, GSMUA_AchrUn_randomG02950_001, GSMUA_AchrUn_randomG03010_001, GSMUA_AchrUn_randomG03020_001,
GSMUA_AchrUn_randomG03050_001, GSMUA_AchrUn_randomG03080_001, GSMUA_AchrUn_randomG03090_001, GSMUA_AchrUn_randomG03110_001, GSMUA_AchrUn_randomG03390_001, GSMUA_AchrUn_randomG03440_001, GSMUA_AchrUn_randomG03500_001, GSMUA_AchrUn_randomG03510_001, GSMUA_AchrUn_randomG03520_001, GSMUA_AchrUn_randomG03550_001, GSMUA_AchrUn_randomG03590_001, GSMUA_AchrUn_randomG03620_001, GSMUA_AchrUn_randomG03640_001, GSMUA_AchrUn_randomG03650_001, GSMUA_AchrUn_randomG03730_001, GSMUA_AchrUn_randomG03770_001, GSMUA_AchrUn_randomG03780_001, GSMUA_AchrUn_randomG03802_001, GSMUA_AchrUn_randomG03810_001, GSMUA_AchrUn_randomG03840_001, GSMUA_AchrUn_randomG03860_001, GSMUA_AchrUn_randomG03930_001, GSMUA_AchrUn_randomG03940_001, GSMUA_AchrUn_randomG03960_001, GSMUA_AchrUn_randomG04050_001,
GSMUA_AchrUn_randomG04070_001, GSMUA_AchrUn_randomG04120_001, GSMUA_AchrUn_randomG04150_001, GSMUA_AchrUn_randomG04160_001, GSMUA_AchrUn_randomG04230_001, GSMUA_AchrUn_randomG04240_001, GSMUA_AchrUn_randomG04260_001, GSMUA_AchrUn_randomG04290_001, GSMUA_AchrUn_randomG04300_001, GSMUA_AchrUn_randomG04340_001, GSMUA_AchrUn_randomG04370_001, GSMUA_AchrUn_randomG04400_001, GSMUA_AchrUn_randomG04410_001, GSMUA_AchrUn_randomG04430_001, GSMUA_AchrUn_randomG04460_001, GSMUA_AchrUn_randomG04500_001, GSMUA_AchrUn_randomG04520_001, GSMUA_AchrUn_randomG04530_001, GSMUA_AchrUn_randomG04560_001, GSMUA_AchrUn_randomG04570_001, GSMUA_AchrUn_randomG04590_001, GSMUA_AchrUn_randomG04600_001, GSMUA_AchrUn_randomG04610_001, GSMUA_AchrUn_randomG04650_001, GSMUA_AchrUn_randomG04660_001,
GSMUA_AchrUn_randomG04670_001, GSMUA_AchrUn_randomG04680_001, GSMUA_AchrUn_randomG04710_001, GSMUA_AchrUn_randomG04720_001, GSMUA_AchrUn_randomG04730_001, GSMUA_AchrUn_randomG04790_001, GSMUA_AchrUn_randomG04800_001, GSMUA_AchrUn_randomG04810_001, GSMUA_AchrUn_randomG04860_001, GSMUA_AchrUn_randomG04870_001, GSMUA_AchrUn_randomG04880_001, GSMUA_AchrUn_randomG04890_001, GSMUA_AchrUn_randomG05040_001, GSMUA_AchrUn_randomG05090_001, GSMUA_AchrUn_randomG05100_001, GSMUA_AchrUn_randomG05140_001, GSMUA_AchrUn_randomG05190_001, GSMUA_AchrUn_randomG05220_001, GSMUA_AchrUn_randomG05250_001, GSMUA_AchrUn_randomG05260_001, GSMUA_AchrUn_randomG05270_001, GSMUA_AchrUn_randomG05350_001, GSMUA_AchrUn_randomG05360_001, GSMUA_AchrUn_randomG05390_001, GSMUA_AchrUn_randomG05410_001,
GSMUA_AchrUn_randomG05420_001, GSMUA_AchrUn_randomG05460_001, GSMUA_AchrUn_randomG05480_001, GSMUA_AchrUn_randomG05510_001, GSMUA_AchrUn_randomG05520_001, GSMUA_AchrUn_randomG05530_001, GSMUA_AchrUn_randomG05540_001, GSMUA_AchrUn_randomG05810_001, GSMUA_AchrUn_randomG05820_001, GSMUA_AchrUn_randomG05860_001, GSMUA_AchrUn_randomG05870_001, GSMUA_AchrUn_randomG05920_001, GSMUA_AchrUn_randomG05940_001, GSMUA_AchrUn_randomG05950_001, GSMUA_AchrUn_randomG05960_001, GSMUA_AchrUn_randomG06000_001, GSMUA_AchrUn_randomG06010_001, GSMUA_AchrUn_randomG06110_001, GSMUA_AchrUn_randomG06160_001, GSMUA_AchrUn_randomG06170_001, GSMUA_AchrUn_randomG06180_001, GSMUA_AchrUn_randomG06220_001, GSMUA_AchrUn_randomG06230_001, GSMUA_AchrUn_randomG06290_001, GSMUA_AchrUn_randomG06300_001,
GSMUA_AchrUn_randomG06310_001, GSMUA_AchrUn_randomG06320_001, GSMUA_AchrUn_randomG06340_001, GSMUA_AchrUn_randomG06410_001, GSMUA_AchrUn_randomG06420_001, GSMUA_AchrUn_randomG06480_001, GSMUA_AchrUn_randomG06490_001, GSMUA_AchrUn_randomG06500_001, GSMUA_AchrUn_randomG06680_001, GSMUA_AchrUn_randomG06690_001, GSMUA_AchrUn_randomG06770_001, GSMUA_AchrUn_randomG06830_001, GSMUA_AchrUn_randomG06840_001, GSMUA_AchrUn_randomG06920_001, GSMUA_AchrUn_randomG07040_001, GSMUA_AchrUn_randomG07050_001, GSMUA_AchrUn_randomG07110_001, GSMUA_AchrUn_randomG07220_001, GSMUA_AchrUn_randomG07230_001, GSMUA_AchrUn_randomG07240_001, GSMUA_AchrUn_randomG07250_001, GSMUA_AchrUn_randomG07300_001, GSMUA_AchrUn_randomG07310_001, GSMUA_AchrUn_randomG07320_001, GSMUA_AchrUn_randomG07380_001,
GSMUA_AchrUn_randomG07400_001, GSMUA_AchrUn_randomG07470_001, GSMUA_AchrUn_randomG07540_001, GSMUA_AchrUn_randomG07560_001, GSMUA_AchrUn_randomG07570_001, GSMUA_AchrUn_randomG07690_001, GSMUA_AchrUn_randomG07700_001, GSMUA_AchrUn_randomG07750_001, GSMUA_AchrUn_randomG07760_001, GSMUA_AchrUn_randomG07790_001, GSMUA_AchrUn_randomG07820_001, GSMUA_AchrUn_randomG07830_001, GSMUA_AchrUn_randomG07850_001, GSMUA_AchrUn_randomG07860_001, GSMUA_AchrUn_randomG07870_001, GSMUA_AchrUn_randomG07880_001, GSMUA_AchrUn_randomG07990_001, GSMUA_AchrUn_randomG08050_001, GSMUA_AchrUn_randomG08140_001, GSMUA_AchrUn_randomG08190_001, GSMUA_AchrUn_randomG08260_001, GSMUA_AchrUn_randomG08280_001, GSMUA_AchrUn_randomG08300_001, GSMUA_AchrUn_randomG08310_001, GSMUA_AchrUn_randomG08350_001,
GSMUA_AchrUn_randomG08360_001, GSMUA_AchrUn_randomG08510_001, GSMUA_AchrUn_randomG08550_001, GSMUA_AchrUn_randomG08580_001, GSMUA_AchrUn_randomG08590_001, GSMUA_AchrUn_randomG08600_001, GSMUA_AchrUn_randomG08670_001, GSMUA_AchrUn_randomG08770_001, GSMUA_AchrUn_randomG08780_001, GSMUA_AchrUn_randomG08800_001, GSMUA_AchrUn_randomG08820_001, GSMUA_AchrUn_randomG08830_001, GSMUA_AchrUn_randomG08860_001, GSMUA_AchrUn_randomG08870_001, GSMUA_AchrUn_randomG08900_001, GSMUA_AchrUn_randomG08910_001, GSMUA_AchrUn_randomG09010_001, GSMUA_AchrUn_randomG09030_001, GSMUA_AchrUn_randomG09190_001, GSMUA_AchrUn_randomG09200_001, GSMUA_AchrUn_randomG09250_001, GSMUA_AchrUn_randomG09270_001, GSMUA_AchrUn_randomG09290_001, GSMUA_AchrUn_randomG09350_001, GSMUA_AchrUn_randomG09360_001,
GSMUA_AchrUn_randomG09400_001, GSMUA_AchrUn_randomG09410_001, GSMUA_AchrUn_randomG09440_001, GSMUA_AchrUn_randomG09450_001, GSMUA_AchrUn_randomG09490_001, GSMUA_AchrUn_randomG09500_001, GSMUA_AchrUn_randomG09570_001, GSMUA_AchrUn_randomG09590_001, GSMUA_AchrUn_randomG09710_001, GSMUA_AchrUn_randomG09720_001, GSMUA_AchrUn_randomG09820_001, GSMUA_AchrUn_randomG09880_001, GSMUA_AchrUn_randomG09900_001, GSMUA_AchrUn_randomG09950_001, GSMUA_AchrUn_randomG10000_001, GSMUA_AchrUn_randomG10060_001, GSMUA_AchrUn_randomG10210_001, GSMUA_AchrUn_randomG10230_001, GSMUA_AchrUn_randomG10240_001, GSMUA_AchrUn_randomG10260_001, GSMUA_AchrUn_randomG10270_001, GSMUA_AchrUn_randomG10320_001, GSMUA_AchrUn_randomG10330_001, GSMUA_AchrUn_randomG10340_001, GSMUA_AchrUn_randomG10350_001,
GSMUA_AchrUn_randomG10370_001, GSMUA_AchrUn_randomG10390_001, GSMUA_AchrUn_randomG10410_001, GSMUA_AchrUn_randomG10420_001, GSMUA_AchrUn_randomG10470_001, GSMUA_AchrUn_randomG10500_001, GSMUA_AchrUn_randomG10540_001, GSMUA_AchrUn_randomG10660_001, GSMUA_AchrUn_randomG10670_001, GSMUA_AchrUn_randomG10750_001, GSMUA_AchrUn_randomG10770_001, GSMUA_AchrUn_randomG10800_001, GSMUA_AchrUn_randomG10840_001, GSMUA_AchrUn_randomG10850_001, GSMUA_AchrUn_randomG10890_001, GSMUA_AchrUn_randomG10900_001, GSMUA_AchrUn_randomG10920_001, GSMUA_AchrUn_randomG10930_001, GSMUA_AchrUn_randomG11050_001, GSMUA_AchrUn_randomG11070_001, GSMUA_AchrUn_randomG11080_001, GSMUA_AchrUn_randomG11160_001, GSMUA_AchrUn_randomG11170_001, GSMUA_AchrUn_randomG11200_001, GSMUA_AchrUn_randomG11220_001,
GSMUA_AchrUn_randomG11240_001, GSMUA_AchrUn_randomG11330_001, GSMUA_AchrUn_randomG11340_001, GSMUA_AchrUn_randomG11400_001, GSMUA_AchrUn_randomG11410_001, GSMUA_AchrUn_randomG11460_001, GSMUA_AchrUn_randomG11470_001, GSMUA_AchrUn_randomG11520_001, GSMUA_AchrUn_randomG11620_001, GSMUA_AchrUn_randomG11660_001, GSMUA_AchrUn_randomG11710_001, GSMUA_AchrUn_randomG11720_001, GSMUA_AchrUn_randomG11740_001, GSMUA_AchrUn_randomG11780_001, GSMUA_AchrUn_randomG11790_001, GSMUA_AchrUn_randomG11820_001, GSMUA_AchrUn_randomG11840_001, GSMUA_AchrUn_randomG11850_001, GSMUA_AchrUn_randomG11880_001, GSMUA_AchrUn_randomG11900_001, GSMUA_AchrUn_randomG11950_001, GSMUA_AchrUn_randomG11980_001, GSMUA_AchrUn_randomG12030_001, GSMUA_AchrUn_randomG12040_001, GSMUA_AchrUn_randomG12140_001,
GSMUA_AchrUn_randomG12230_001, GSMUA_AchrUn_randomG12260_001, GSMUA_AchrUn_randomG12340_001, GSMUA_AchrUn_randomG12350_001, GSMUA_AchrUn_randomG12360_001, GSMUA_AchrUn_randomG12410_001, GSMUA_AchrUn_randomG12480_001, GSMUA_AchrUn_randomG12490_001, GSMUA_AchrUn_randomG12530_001, GSMUA_AchrUn_randomG12540_001, GSMUA_AchrUn_randomG12550_001, GSMUA_AchrUn_randomG12560_001, GSMUA_AchrUn_randomG12570_001, GSMUA_AchrUn_randomG12610_001, GSMUA_AchrUn_randomG12640_001, GSMUA_AchrUn_randomG12700_001, GSMUA_AchrUn_randomG12760_001, GSMUA_AchrUn_randomG12780_001, GSMUA_AchrUn_randomG12820_001, GSMUA_AchrUn_randomG12890_001, GSMUA_AchrUn_randomG12900_001, GSMUA_AchrUn_randomG12910_001, GSMUA_AchrUn_randomG12950_001, GSMUA_AchrUn_randomG12980_001, GSMUA_AchrUn_randomG13040_001,
GSMUA_AchrUn_randomG13090_001, GSMUA_AchrUn_randomG13110_001, GSMUA_AchrUn_randomG13120_001, GSMUA_AchrUn_randomG13130_001, GSMUA_AchrUn_randomG13140_001, GSMUA_AchrUn_randomG13160_001, GSMUA_AchrUn_randomG13210_001, GSMUA_AchrUn_randomG13240_001, GSMUA_AchrUn_randomG13280_001, GSMUA_AchrUn_randomG13310_001, GSMUA_AchrUn_randomG13330_001, GSMUA_AchrUn_randomG13350_001, GSMUA_AchrUn_randomG13360_001, GSMUA_AchrUn_randomG13400_001, GSMUA_AchrUn_randomG13410_001, GSMUA_AchrUn_randomG13420_001, GSMUA_AchrUn_randomG13440_001, GSMUA_AchrUn_randomG13470_001, GSMUA_AchrUn_randomG13500_001, GSMUA_AchrUn_randomG13530_001, GSMUA_AchrUn_randomG13550_001, GSMUA_AchrUn_randomG13560_001, GSMUA_AchrUn_randomG13570_001, GSMUA_AchrUn_randomG13590_001, GSMUA_AchrUn_randomG13800_001,
GSMUA_AchrUn_randomG13820_001, GSMUA_AchrUn_randomG13880_001, GSMUA_AchrUn_randomG13980_001, GSMUA_AchrUn_randomG13990_001, GSMUA_AchrUn_randomG14010_001, GSMUA_AchrUn_randomG14020_001, GSMUA_AchrUn_randomG14030_001, GSMUA_AchrUn_randomG14060_001, GSMUA_AchrUn_randomG14080_001, GSMUA_AchrUn_randomG14100_001, GSMUA_AchrUn_randomG14140_001, GSMUA_AchrUn_randomG14260_001, GSMUA_AchrUn_randomG14310_001, GSMUA_AchrUn_randomG14330_001, GSMUA_AchrUn_randomG14350_001, GSMUA_AchrUn_randomG14360_001, GSMUA_AchrUn_randomG14420_001, GSMUA_AchrUn_randomG14430_001, GSMUA_AchrUn_randomG14440_001, GSMUA_AchrUn_randomG14540_001, GSMUA_AchrUn_randomG14550_001, GSMUA_AchrUn_randomG14560_001, GSMUA_AchrUn_randomG14630_001, GSMUA_AchrUn_randomG14640_001, GSMUA_AchrUn_randomG14660_001,
GSMUA_AchrUn_randomG14680_001, GSMUA_AchrUn_randomG14770_001, GSMUA_AchrUn_randomG14830_001, GSMUA_AchrUn_randomG14970_001, GSMUA_AchrUn_randomG14990_001, GSMUA_AchrUn_randomG15030_001, GSMUA_AchrUn_randomG15070_001, GSMUA_AchrUn_randomG15090_001, GSMUA_AchrUn_randomG15150_001, GSMUA_AchrUn_randomG15160_001, GSMUA_AchrUn_randomG15170_001, GSMUA_AchrUn_randomG15180_001, GSMUA_AchrUn_randomG15300_001, GSMUA_AchrUn_randomG15390_001, GSMUA_AchrUn_randomG15430_001, GSMUA_AchrUn_randomG15460_001, GSMUA_AchrUn_randomG15490_001, GSMUA_AchrUn_randomG15520_001, GSMUA_AchrUn_randomG15540_001, GSMUA_AchrUn_randomG15610_001, GSMUA_AchrUn_randomG15620_001, GSMUA_AchrUn_randomG15680_001, GSMUA_AchrUn_randomG15760_001, GSMUA_AchrUn_randomG15770_001, GSMUA_AchrUn_randomG15820_001,
GSMUA_AchrUn_randomG15860_001, GSMUA_AchrUn_randomG15870_001, GSMUA_AchrUn_randomG15900_001, GSMUA_AchrUn_randomG15920_001, GSMUA_AchrUn_randomG15990_001, GSMUA_AchrUn_randomG16000_001, GSMUA_AchrUn_randomG16010_001, GSMUA_AchrUn_randomG16020_001, GSMUA_AchrUn_randomG16030_001, GSMUA_AchrUn_randomG16070_001, GSMUA_AchrUn_randomG16100_001, GSMUA_AchrUn_randomG16210_001, GSMUA_AchrUn_randomG16240_001, GSMUA_AchrUn_randomG16250_001, GSMUA_AchrUn_randomG16340_001, GSMUA_AchrUn_randomG16380_001, GSMUA_AchrUn_randomG16390_001, GSMUA_AchrUn_randomG16410_001, GSMUA_AchrUn_randomG16420_001, GSMUA_AchrUn_randomG16610_001, GSMUA_AchrUn_randomG16620_001, GSMUA_AchrUn_randomG16710_001, GSMUA_AchrUn_randomG16720_001, GSMUA_AchrUn_randomG16730_001, GSMUA_AchrUn_randomG16810_001,
GSMUA_AchrUn_randomG16820_001, GSMUA_AchrUn_randomG16830_001, GSMUA_AchrUn_randomG16870_001, GSMUA_AchrUn_randomG16880_001, GSMUA_AchrUn_randomG16890_001, GSMUA_AchrUn_randomG16900_001, GSMUA_AchrUn_randomG16940_001, GSMUA_AchrUn_randomG16950_001, GSMUA_AchrUn_randomG16962_001, GSMUA_AchrUn_randomG16970_001, GSMUA_AchrUn_randomG16980_001, GSMUA_AchrUn_randomG17060_001, GSMUA_AchrUn_randomG17110_001, GSMUA_AchrUn_randomG17150_001, GSMUA_AchrUn_randomG17240_001, GSMUA_AchrUn_randomG17270_001, GSMUA_AchrUn_randomG17300_001, GSMUA_AchrUn_randomG17330_001, GSMUA_AchrUn_randomG17370_001, GSMUA_AchrUn_randomG17380_001, GSMUA_AchrUn_randomG17390_001, GSMUA_AchrUn_randomG17420_001, GSMUA_AchrUn_randomG17430_001, GSMUA_AchrUn_randomG17480_001, GSMUA_AchrUn_randomG17510_001,
GSMUA_AchrUn_randomG17560_001, GSMUA_AchrUn_randomG17570_001, GSMUA_AchrUn_randomG17650_001, GSMUA_AchrUn_randomG17660_001, GSMUA_AchrUn_randomG17700_001, GSMUA_AchrUn_randomG17710_001, GSMUA_AchrUn_randomG17730_001, GSMUA_AchrUn_randomG17740_001, GSMUA_AchrUn_randomG17750_001, GSMUA_AchrUn_randomG17890_001, GSMUA_AchrUn_randomG17900_001, GSMUA_AchrUn_randomG17920_001, GSMUA_AchrUn_randomG17950_001, GSMUA_AchrUn_randomG17970_001, GSMUA_AchrUn_randomG17980_001, GSMUA_AchrUn_randomG18010_001, GSMUA_AchrUn_randomG18080_001, GSMUA_AchrUn_randomG18090_001, GSMUA_AchrUn_randomG18100_001, GSMUA_AchrUn_randomG18110_001, GSMUA_AchrUn_randomG18140_001, GSMUA_AchrUn_randomG18180_001, GSMUA_AchrUn_randomG18190_001, GSMUA_AchrUn_randomG18240_001, GSMUA_AchrUn_randomG18250_001,
GSMUA_AchrUn_randomG18280_001, GSMUA_AchrUn_randomG18310_001, GSMUA_AchrUn_randomG18320_001, GSMUA_AchrUn_randomG18360_001, GSMUA_AchrUn_randomG18480_001, GSMUA_AchrUn_randomG18500_001, GSMUA_AchrUn_randomG18520_001, GSMUA_AchrUn_randomG18610_001, GSMUA_AchrUn_randomG18650_001, GSMUA_AchrUn_randomG18730_001, GSMUA_AchrUn_randomG18740_001, GSMUA_AchrUn_randomG18750_001, GSMUA_AchrUn_randomG18790_001, GSMUA_AchrUn_randomG18820_001, GSMUA_AchrUn_randomG18840_001, GSMUA_AchrUn_randomG18860_001, GSMUA_AchrUn_randomG18870_001, GSMUA_AchrUn_randomG18930_001, GSMUA_AchrUn_randomG19000_001, GSMUA_AchrUn_randomG19030_001, GSMUA_AchrUn_randomG19170_001, GSMUA_AchrUn_randomG19180_001, GSMUA_AchrUn_randomG19190_001, GSMUA_AchrUn_randomG19250_001, GSMUA_AchrUn_randomG19260_001,
GSMUA_AchrUn_randomG19270_001, GSMUA_AchrUn_randomG19350_001, GSMUA_AchrUn_randomG19360_001, GSMUA_AchrUn_randomG19380_001, GSMUA_AchrUn_randomG19390_001, GSMUA_AchrUn_randomG19410_001, GSMUA_AchrUn_randomG19440_001, GSMUA_AchrUn_randomG19450_001, GSMUA_AchrUn_randomG19470_001, GSMUA_AchrUn_randomG19480_001, GSMUA_AchrUn_randomG19500_001, GSMUA_AchrUn_randomG19590_001, GSMUA_AchrUn_randomG19630_001, GSMUA_AchrUn_randomG19640_001, GSMUA_AchrUn_randomG19670_001, GSMUA_AchrUn_randomG19680_001, GSMUA_AchrUn_randomG19710_001, GSMUA_AchrUn_randomG19740_001, GSMUA_AchrUn_randomG19820_001, GSMUA_AchrUn_randomG19852_001, GSMUA_AchrUn_randomG19860_001, GSMUA_AchrUn_randomG19870_001, GSMUA_AchrUn_randomG19900_001, GSMUA_AchrUn_randomG19980_001, GSMUA_AchrUn_randomG19990_001,
GSMUA_AchrUn_randomG20040_001, GSMUA_AchrUn_randomG20060_001, GSMUA_AchrUn_randomG20140_001, GSMUA_AchrUn_randomG20160_001, GSMUA_AchrUn_randomG20170_001, GSMUA_AchrUn_randomG20180_001, GSMUA_AchrUn_randomG20190_001, GSMUA_AchrUn_randomG20200_001, GSMUA_AchrUn_randomG20210_001, GSMUA_AchrUn_randomG20230_001, GSMUA_AchrUn_randomG20310_001, GSMUA_AchrUn_randomG20320_001, GSMUA_AchrUn_randomG20390_001, GSMUA_AchrUn_randomG20400_001, GSMUA_AchrUn_randomG20520_001, GSMUA_AchrUn_randomG20540_001, GSMUA_AchrUn_randomG20600_001, GSMUA_AchrUn_randomG20620_001, GSMUA_AchrUn_randomG20622_001, GSMUA_AchrUn_randomG20640_001, GSMUA_AchrUn_randomG20650_001, GSMUA_AchrUn_randomG20652_001, GSMUA_AchrUn_randomG20660_001, GSMUA_AchrUn_randomG20680_001, GSMUA_AchrUn_randomG20700_001,
GSMUA_AchrUn_randomG20820_001, GSMUA_AchrUn_randomG20840_001, GSMUA_AchrUn_randomG20880_001, GSMUA_AchrUn_randomG20890_001, GSMUA_AchrUn_randomG20920_001, GSMUA_AchrUn_randomG20960_001, GSMUA_AchrUn_randomG20970_001, GSMUA_AchrUn_randomG20980_001, GSMUA_AchrUn_randomG21040_001, GSMUA_AchrUn_randomG21050_001, GSMUA_AchrUn_randomG21060_001, GSMUA_AchrUn_randomG21070_001, GSMUA_AchrUn_randomG21080_001, GSMUA_AchrUn_randomG21160_001, GSMUA_AchrUn_randomG21220_001, GSMUA_AchrUn_randomG21230_001, GSMUA_AchrUn_randomG21240_001, GSMUA_AchrUn_randomG21270_001, GSMUA_AchrUn_randomG21310_001, GSMUA_AchrUn_randomG21320_001, GSMUA_AchrUn_randomG21330_001, GSMUA_AchrUn_randomG21400_001, GSMUA_AchrUn_randomG21440_001, GSMUA_AchrUn_randomG21520_001, GSMUA_AchrUn_randomG21540_001,
GSMUA_AchrUn_randomG21580_001, GSMUA_AchrUn_randomG21650_001, GSMUA_AchrUn_randomG21700_001, GSMUA_AchrUn_randomG21710_001, GSMUA_AchrUn_randomG21730_001, GSMUA_AchrUn_randomG21820_001, GSMUA_AchrUn_randomG21840_001, GSMUA_AchrUn_randomG21900_001, GSMUA_AchrUn_randomG21920_001, GSMUA_AchrUn_randomG21980_001, GSMUA_AchrUn_randomG22000_001, GSMUA_AchrUn_randomG22010_001, GSMUA_AchrUn_randomG22170_001, GSMUA_AchrUn_randomG22200_001, GSMUA_AchrUn_randomG22210_001, GSMUA_AchrUn_randomG22250_001, GSMUA_AchrUn_randomG22340_001, GSMUA_AchrUn_randomG22360_001, GSMUA_AchrUn_randomG22380_001, GSMUA_AchrUn_randomG22410_001, GSMUA_AchrUn_randomG22470_001, GSMUA_AchrUn_randomG22590_001, GSMUA_AchrUn_randomG22600_001, GSMUA_AchrUn_randomG22620_001, GSMUA_AchrUn_randomG22640_001,
GSMUA_AchrUn_randomG22650_001, GSMUA_AchrUn_randomG22660_001, GSMUA_AchrUn_randomG22690_001, GSMUA_AchrUn_randomG22700_001, GSMUA_AchrUn_randomG22720_001, GSMUA_AchrUn_randomG22730_001, GSMUA_AchrUn_randomG22740_001, GSMUA_AchrUn_randomG22770_001, GSMUA_AchrUn_randomG22790_001, GSMUA_AchrUn_randomG22900_001, GSMUA_AchrUn_randomG22910_001, GSMUA_AchrUn_randomG22920_001, GSMUA_AchrUn_randomG22980_001, GSMUA_AchrUn_randomG22990_001, GSMUA_AchrUn_randomG23020_001, GSMUA_AchrUn_randomG23050_001, GSMUA_AchrUn_randomG23060_001, GSMUA_AchrUn_randomG23080_001, GSMUA_AchrUn_randomG23110_001, GSMUA_AchrUn_randomG23120_001, GSMUA_AchrUn_randomG23150_001, GSMUA_AchrUn_randomG23310_001, GSMUA_AchrUn_randomG23350_001, GSMUA_AchrUn_randomG23360_001, GSMUA_AchrUn_randomG23470_001,
GSMUA_AchrUn_randomG23520_001, GSMUA_AchrUn_randomG23540_001, GSMUA_AchrUn_randomG23570_001, GSMUA_AchrUn_randomG23650_001, GSMUA_AchrUn_randomG23740_001, GSMUA_AchrUn_randomG23770_001, GSMUA_AchrUn_randomG23840_001, GSMUA_AchrUn_randomG23850_001, GSMUA_AchrUn_randomG23860_001, GSMUA_AchrUn_randomG23900_001, GSMUA_AchrUn_randomG23910_001, GSMUA_AchrUn_randomG23920_001, GSMUA_AchrUn_randomG23940_001, GSMUA_AchrUn_randomG23970_001, GSMUA_AchrUn_randomG24010_001, GSMUA_AchrUn_randomG24080_001, GSMUA_AchrUn_randomG24082_001, GSMUA_AchrUn_randomG24160_001, GSMUA_AchrUn_randomG24190_001, GSMUA_AchrUn_randomG24200_001, GSMUA_AchrUn_randomG24220_001, GSMUA_AchrUn_randomG24230_001, GSMUA_AchrUn_randomG24320_001, GSMUA_AchrUn_randomG24340_001, GSMUA_AchrUn_randomG24350_001,
GSMUA_AchrUn_randomG24440_001, GSMUA_AchrUn_randomG24460_001, GSMUA_AchrUn_randomG24490_001, GSMUA_AchrUn_randomG24500_001, GSMUA_AchrUn_randomG24510_001, GSMUA_AchrUn_randomG24540_001, GSMUA_AchrUn_randomG24560_001, GSMUA_AchrUn_randomG24650_001, GSMUA_AchrUn_randomG24670_001, GSMUA_AchrUn_randomG24730_001, GSMUA_AchrUn_randomG24820_001, GSMUA_AchrUn_randomG24850_001, GSMUA_AchrUn_randomG24990_001, GSMUA_AchrUn_randomG25040_001, GSMUA_AchrUn_randomG25060_001, GSMUA_AchrUn_randomG25120_001, GSMUA_AchrUn_randomG25160_001, GSMUA_AchrUn_randomG25200_001, GSMUA_AchrUn_randomG25210_001, GSMUA_AchrUn_randomG25230_001, GSMUA_AchrUn_randomG25270_001, GSMUA_AchrUn_randomG25290_001, GSMUA_AchrUn_randomG25450_001, GSMUA_AchrUn_randomG25470_001, GSMUA_AchrUn_randomG25500_001,
GSMUA_AchrUn_randomG25520_001, GSMUA_AchrUn_randomG25560_001, GSMUA_AchrUn_randomG25590_001, GSMUA_AchrUn_randomG25630_001, GSMUA_AchrUn_randomG25720_001, GSMUA_AchrUn_randomG25730_001, GSMUA_AchrUn_randomG25740_001, GSMUA_AchrUn_randomG25830_001, GSMUA_AchrUn_randomG25910_001, GSMUA_AchrUn_randomG25940_001, GSMUA_AchrUn_randomG25990_001, GSMUA_AchrUn_randomG26070_001, GSMUA_AchrUn_randomG26090_001, GSMUA_AchrUn_randomG26120_001, GSMUA_AchrUn_randomG26130_001, GSMUA_AchrUn_randomG26210_001, GSMUA_AchrUn_randomG26280_001, GSMUA_AchrUn_randomG26330_001, GSMUA_AchrUn_randomG26360_001, GSMUA_AchrUn_randomG26580_001, GSMUA_AchrUn_randomG26770_001, GSMUA_AchrUn_randomG26870_001, GSMUA_AchrUn_randomG26880_001, GSMUA_AchrUn_randomG26940_001, GSMUA_AchrUn_randomG27010_001,
GSMUA_AchrUn_randomG27030_001, GSMUA_AchrUn_randomG27050_001, GSMUA_AchrUn_randomG27090_001, GSMUA_AchrUn_randomG27110_001, GSMUA_AchrUn_randomG27270_001, GSMUA_AchrUn_randomG27280_001, GSMUA_AchrUn_randomG27370_001, GSMUA_AchrUn_randomG27400_001, GSMUA_AchrUn_randomG27420_001, GSMUA_AchrUn_randomG27440_001, GSMUA_AchrUn_randomG27450_001, GSMUA_AchrUn_randomG27500_001, GSMUA_AchrUn_randomG27570_001, GSMUA_AchrUn_randomG27580_001, GSMUA_AchrUn_randomG27670_001, GSMUA_AchrUn_randomG27780_001, GSMUA_AchrUn_randomG27900_001, GSMUA_AchrUn_randomG27910_001, GSMUA_AchrUn_randomG27980_001, GSMUA_AchrUn_randomG28050_001, GSMUA_AchrUn_randomG28060_001, GSMUA_AchrUn_randomG28130_001, GSMUA_AchrUn_randomG28270_001, GSMUA_AchrUn_randomG28390_001, GSMUA_AchrUn_randomG28450_001,
GSMUA_AchrUn_randomG28460_001, GSMUA_AchrUn_randomG28480_001, GSMUA_AchrUn_randomG28490_001, GSMUA_AchrUn_randomG28510_001, GSMUA_AchrUn_randomG28530_001, GSMUA_AchrUn_randomG28540_001, GSMUA_AchrUn_randomG28570_001, GSMUA_AchrUn_randomG28600_001, GSMUA_AchrUn_randomG28610_001, GSMUA_AchrUn_randomG28690_001, GSMUA_AchrUn_randomG28700_001, GSMUA_AchrUn_randomG28740_001, GSMUA_AchrUn_randomG28790_001, GSMUA_AchrUn_randomG28810_001, GSMUA_AchrUn_randomG28870_001, GSMUA_AchrUn_randomG28880_001, GSMUA_AchrUn_randomG28910_001, GSMUA_AchrUn_randomG28980_001, GSMUA_AchrUn_randomG29000_001, GSMUA_AchrUn_randomG29010_001, GSMUA_AchrUn_randomG29200_001

Regulon: GSMUA_Achr7G27540_001 targets
